# MMP1
Organism: Bos taurus
Protein name: Interstitial collagenase

Receptors in cell-cell communication lists:
ITGA2 (Integrin alpha-2 (Fragment)): listed by ConnectomeDB2025; inferred from the human pair; PMID 11359774
LRP1: listed by ConnectomeDB2025; inferred from the human pair; PMID 32694578, 32702237